Organism: Streptomyces bauhiniae. Proteins placed by automatic annotation (unreviewed entries).

Sub-pathway: L-leucine from 3-methyl-2-oxobutanoate
Step 1 of 4: 2-isopropylmalate synthase (EC 2.3.3.13). Genes: leuA (E5083_13335, A0A4Z1D9D7)
  3-methyl-2-oxobutanoate + acetyl-CoA + H2O = (2S)-2-isopropylmalate + CoA + H(+) [RHEA:21524]
Step 2 of 4: 3-isopropylmalate dehydratase (EC 4.2.1.33). Genes: leuD (E5083_04730, A0A4Z1DF30), leuC (E5083_04725, A0A4Z1DHL4)
  (2R,3S)-3-isopropylmalate = (2S)-2-isopropylmalate [RHEA:32287]
Step 3 of 4: 3-isopropylmalate dehydrogenase (EC 1.1.1.85). Genes: leuB (E5083_04575, A0A4Z1DFU6)
  (2R,3S)-3-isopropylmalate + NAD(+) = 4-methyl-2-oxopentanoate + CO2 + NADH [RHEA:32271]
Step 4 of 4: branched-chain-amino-acid transaminase (EC 2.6.1.42). Genes: E5083_04580 (A0A4Z1DG24)
  L-leucine + 2-oxoglutarate = 4-methyl-2-oxopentanoate + L-glutamate [RHEA:18321]
  L-isoleucine + 2-oxoglutarate = (S)-3-methyl-2-oxopentanoate + L-glutamate [RHEA:24801]
  L-valine + 2-oxoglutarate = 3-methyl-2-oxobutanoate + L-glutamate [RHEA:24813]

Pathway: L-leucine biosynthesis (amino-acid biosynthesis) in Streptomyces bauhiniae.
